Coenzyme metabolism > iron-sulfur cluster assembly machinery > mitochondrial ISC system > assembly phase > adrenodoxin oxidoreductase (FDXR)
Chenopodium quinoa, MapMan bin assignment (MapMan store resource 546)

Identifier: 7.11.2.1.6
Parent bin: Coenzyme metabolism > iron-sulfur cluster assembly machinery > mitochondrial ISC system > assembly phase

Genes assigned to this bin (2):
- aur62021458-ra
- aur62010945-ra
